EMBL GEMs Sphingomonas jaspsi DSM 18422: Carbohydrates and related molecules
Organism: Sphingomonas jaspsi DSM 18422
3 reactions and 1 gene.
The model file names no subsystems; reactions are grouped by the subsystem or pathway that their identifiers have in BiGG, VMH, KEGG or MetaCyc, so a group may be only a fragment of its pathway.

reaction | equation | compartment | EC | gene rule | PMID
FORAMD | H2O + Formamide => Formate + Ammonium | cytosol | 3.5.1.49 | - | -
MCA: Methyl cis aconitase | 2-Methylcitrate <=> Methylisocitrate | cytosol | - | - | -
MLTG6: Maltodextrin glucosidase  dextrin | 2 H2O + Dextrin => 2 D-Glucose | cytosol | - | WP_037504208.1 | -